UMP biosynthesis via de novo pathway in Sphingobacterium alimentarium

Class: Pyrimidine metabolism. Proteins placed by automatic annotation (unreviewed entries).

Sub-pathway: (S)-dihydroorotate from bicarbonate
Step 1 of 3: carbamoyl-phosphate synthase (glutamine-hydrolyzing) (EC 6.3.5.5); glutaminase (EC 3.5.1.2). Genes: carA (EDC17_100563, A0A4R3VZ85)
  hydrogencarbonate + L-glutamine + 2 ATP + H2O = carbamoyl phosphate + L-glutamate + 2 ADP + phosphate + 2 H(+) [RHEA:18633]
  L-glutamine + H2O = L-glutamate + NH4(+) [RHEA:15889]
Step 2 of 3: aspartate carbamoyltransferase (EC 2.1.3.2). Genes: pyrB (EDC17_105517, A0A4R3VPY7)
  carbamoyl phosphate + L-aspartate = N-carbamoyl-L-aspartate + phosphate + H(+) [RHEA:20013]

Sub-pathway: orotate from (S)-dihydroorotate (quinone route)
Step 1 of 1: dihydroorotate dehydrogenase (quinone) (EC 1.3.5.2). Genes: pyrD (EDC17_104018, A0A4R3VVJ9)
  (S)-dihydroorotate + a quinone = orotate + a quinol [RHEA:30187]

Sub-pathway: UMP from orotate
Step 1 of 2: orotate phosphoribosyltransferase (EC 2.4.2.10). Genes: pyrE (EDC17_10363, A0A4R3VR38)
  orotidine 5'-phosphate + diphosphate = orotate + 5-phospho-alpha-D-ribose 1-diphosphate [RHEA:10380]
Step 2 of 2: orotidine-5'-phosphate decarboxylase (EC 4.1.1.23). Genes: EDC17_107510 (A0A4R3VMR3)
  orotidine 5'-phosphate + H(+) = UMP + CO2 [RHEA:11596]
